Organism: Desulfocapsa sulfexigens DSM 10523. Proteins placed by automatic annotation (unreviewed entries).

Sub-pathway: 5-aminolevulinate from L-glutamyl-tRNA(Glu)
Step 1 of 2: glutamyl-tRNA reductase (EC 1.2.1.70). Genes: hemA (UWK_00427, M1PKL4)
  (S)-4-amino-5-oxopentanoate + tRNA(Glu) + NADP(+) = L-glutamyl-tRNA(Glu) + NADPH + H(+) [RHEA:12344]
Step 2 of 2: glutamate-1-semialdehyde 2,1-aminomutase (EC 5.4.3.8). Genes: hemL (UWK_01662, M1PET1)
  (S)-4-amino-5-oxopentanoate = 5-aminolevulinate [RHEA:14265]

Sub-pathway: coproporphyrinogen-III from 5-aminolevulinate
Step 1 of 4: porphobilinogen synthase (EC 4.2.1.24). Genes: UWK_03430 (M1PEE7)
  2 5-aminolevulinate = porphobilinogen + 2 H2O + H(+) [RHEA:24064]
Step 2 of 4: hydroxymethylbilane synthase (EC 2.5.1.61). Genes: UWK_01168 (M1PMR3)
  4 porphobilinogen + H2O = hydroxymethylbilane + 4 NH4(+) [RHEA:13185]
Step 4 of 4: uroporphyrinogen decarboxylase (EC 4.1.1.37). Genes: hemE (UWK_00075, M1NZH2)
  uroporphyrinogen III + 4 H(+) = coproporphyrinogen III + 4 CO2 [RHEA:19865]

Pathway: protoporphyrin-IX biosynthesis (porphyrin-containing compound metabolism) in Desulfocapsa sulfexigens DSM 10523.
